Nitrate reduction (assimilation) in Rugosimonospora africana

Class: Nitrogen metabolism. Proteins placed by automatic annotation (unreviewed entries).

Member: assimilatory sulfite reductase (ferredoxin) (EC 1.8.7.1). Genes: nasB (Raf01_22830, A0A8J3VQ56)
  hydrogen sulfide + 6 oxidized [2Fe-2S]-[ferredoxin] + 3 H2O = sulfite + 6 reduced [2Fe-2S]-[ferredoxin] + 7 H(+) [RHEA:23132]
